Erythritol degradation in Novosphingobium aromaticivorans DSM 12444

Class: Carbohydrate metabolism. Proteins placed by automatic annotation (unreviewed entries).

Member: L-erythrulose-1-phosphate isomerase (EC 5.3.1.33). Genes: tpiA (Saro_2019, Q2G6R5)
  L-erythrulose 1-phosphate = D-erythrulose 4-phosphate [RHEA:49588]
